Glyoxylate cycle in Sulfuricaulis limicola

Class: Carbohydrate metabolism. Proteins placed by automatic annotation (unreviewed entries).

Sub-pathway: (S)-malate from isocitrate
Step 2 of 2: malate synthase (EC 2.3.3.9). Genes: SCL_2036 (A0A1B4XHQ7)
  glyoxylate + acetyl-CoA + H2O = (S)-malate + CoA + H(+) [RHEA:18181]
